One subsystem of EMBL GEMs Traorella massiliensis Marseille P3110, a genome-scale metabolic model of Traorella massiliensis Marseille P3110: 12 reactions and 12 genes.
The model file names no subsystems; reactions are grouped by the subsystem or pathway that their identifiers have in BiGG, VMH, KEGG or MetaCyc, so a group may be only a fragment of its pathway.

- L-Aspartate + ATP <-> 4-Phospho-L-aspartate + ADP in the cytosol. Aspartate kinase (EC 2.7.2.4), encoded by WP_071441048.1 or WP_071442274.1.
- L-Aspartate 4-semialdehyde + Nicotinamide adenine dinucleotide phosphate + Phosphate <-> 4-Phospho-L-aspartate + H+ + Nicotinamide adenine dinucleotide phosphate - reduced in the cytosol. Aspartate-semialdehyde dehydrogenase (EC 1.2.1.11), encoded by WP_071441047.1.
- L-Homoserine + Nicotinamide adenine dinucleotide phosphate <-> L-Aspartate 4-semialdehyde + H+ + Nicotinamide adenine dinucleotide phosphate - reduced in the cytosol. Homoserine dehydrogenase (NADPH) (EC 1.1.1.3), encoded by WP_071441049.1.
- L-Aspartate 4-semialdehyde + Pyruvate -> 2,3-Dihydrodipicolinate + H+ + 2 H2O in the cytosol. Dihydrodipicolinate synthase, encoded by WP_071442822.1.
- 2,3-Dihydrodipicolinate + H+ + Nicotinamide adenine dinucleotide phosphate - reduced -> Nicotinamide adenine dinucleotide phosphate + 2,3,4,5-Tetrahydrodipicolinate in the cytosol. Dihydrodipicolinate reductase (NADPH) (EC 1.3.1.26), encoded by WP_071441470.1.
- H2O + Succinyl-CoA + 2,3,4,5-Tetrahydrodipicolinate -> Coenzyme A + N-Succinyl-2-L-amino-6-oxoheptanedioate in the cytosol. Tetrahydrodipicolinate succinylase (EC 2.3.1.117), encoded by WP_071441337.1.
- 2-Oxoglutarate + N-Succinyl-LL-2,6-diaminoheptanedioate <-> L-Glutamate + N-Succinyl-2-L-amino-6-oxoheptanedioate in the cytosol. Succinyldiaminopimelate transaminase (EC 2.6.1.17), no gene assigned.
- ATP + L-Homoserine -> ADP + H+ + O-Phospho-L-homoserine in the cytosol. Homoserine kinase (EC 2.7.1.39), encoded by WP_071441051.1.
- H2O + O-Phospho-L-homoserine -> Phosphate + L-Threonine in the cytosol. Threonine synthase (EC 4.2.3.1), encoded by WP_071441050.1.
- H2O + N-Succinyl-LL-2,6-diaminoheptanedioate -> LL-2,6-Diaminoheptanedioate + Succinate in the cytosol. Succinyl-diaminopimelate desuccinylase (EC 3.5.1.18), encoded by WP_071442834.1.
- LL-2,6-Diaminoheptanedioate <-> Meso-2,6-Diaminoheptanedioate in the cytosol. Diaminopimelate epimerase (EC 5.1.1.7), encoded by WP_071440965.1.
- Meso-2,6-Diaminoheptanedioate + H+ -> CO2 + L-Lysine in the cytosol. Diaminopimelate decarboxylase (EC 4.1.1.20), encoded by WP_083383281.1.

Subsystem: Threonine and Lysine Metabolism